AGORA2 Bacteroides caccae ERR2221357: Reactions with no subsystem
Organism: Bacteroides caccae ERR2221357
11 reactions and 3 genes.

1. ATP synthase (four protons for one ATP), periplasmatic (ATPS4pp)
   ADP [cytosol] + 4 H+ [periplasm] + phosphate [cytosol] => ATP [cytosol] + H2O [cytosol] + 3 H+ [cytosol]

2. cytochrome oxidase bd (ubiquinol-8: 2 protons), periplasmatic (CYTBDpp)
   2 H+ [cytosol] + 0.5 O2 [cytosol] + Ubiquinol-8 [cytosol] => H2O [cytosol] + 2 H+ [periplasm] + Ubiquinone-8 [cytosol]

3. hydrogen:ferredoxin oxidoreductase (HYD4), EC 1.12.7.2
   Reduced ferredoxin => Oxidized ferredoxin + Hydrogen  (cytosol)

4. hydrogenase (ubiquinone-8: 2 protons), periplasmatic (HYD1pp)
   Hydrogen [cytosol] + 2 H+ [cytosol] + Ubiquinone-8 [cytosol] => 2 H+ [periplasm] + Ubiquinol-8 [cytosol]

5. NADH dehydrogenase (ubiquinone-8 ) (NADH5), EC 1.6.5.3
   H+ + NADH + Ubiquinone-8 => NAD+ + Ubiquinol-8  (cytosol)
   Genes: ERR2221357.contigs.RAST.CDS.3279 or ERR2221357.contigs.RAST.CDS.885
   MetaNetX MNXR83430

6. NADH dehydrogenase (ubiquinone-8 & 3.5 protons), periplasmatic (NADH6pp)
   4.5 H+ [cytosol] + NADH [cytosol] + Ubiquinone-8 [cytosol] => 3.5 H+ [periplasm] + NAD+ [cytosol] + Ubiquinol-8 [cytosol]

7. NADH dehydrogenase (demethylmenaquinone-8 & 0 protons) (NADH9), EC 1.6.5.3
   2-Demethylmenaquinone 8 + H+ + NADH => 2-Demethylmenaquinol 8 + NAD+  (cytosol)
   Genes: ERR2221357.contigs.RAST.CDS.885 or ERR2221357.contigs.RAST.CDS.3279
   MetaNetX MNXR26765

8. Cytochrome c nitrite reductase (NTRIR5), EC 1.7.2.2
   6 Ferricytochrome c + 2 H2O + Ammonium <=> 6 Ferrocytochrome C + 8 H+ + Nitrite  (cytosol)
   Genes: ERR2221357.contigs.RAST.CDS.740
   MetaNetX MNXR93873

9. cytochrome oxidase bd (menaquinol-8: 2 protons), periplasmatic (CYTBD2pp)
   2 H+ [cytosol] + Menaquinol 8 [cytosol] + 0.5 O2 [cytosol] => H2O [cytosol] + 2 H+ [periplasm] + Menaquinone 8 [cytosol]

10. NADH dehydrogenase (menaquinone-8 & 0 protons) (NADH10), EC 1.6.5.3
   H+ + Menaquinone 8 + NADH => Menaquinol 8 + NAD+  (cytosol)
   Genes: ERR2221357.contigs.RAST.CDS.885 or ERR2221357.contigs.RAST.CDS.3279
   MetaNetX MNXR83428

11. bio1
   0.0030965 10-Formyltetrahydrofolate + 0.0030965 2-Demethylmenaquinone 8 + 0.0030965 5-Methyltetrahydrofolate + 0.0030965 acyl carrier protein + 0.025011 Peptidoglycan polymer (n subunits) + 0.0030965 Adenosylcobalamin + 0.42793 L-alanine + 0.0030965 S-Adenosyl-L-methionine + 0.2467 L-arginine + 0.20083 L-asparagine + 0.20083 L-aspartate + 40.1102 ATP + 0.0030965 calcium(2+) + 0.0030965 Chloride + 0.010648 cardiolipin (tetraoctadecanoyl, n-C18:0) + 0.010648 cardiolipin (14-methyl-hexadecanoyl, anteiso-C17) + 0.010648 cardiolipin (15-methyl-hexadecanoyl, iso-C17) + 0.0030965 CoA + 0.0030965 Co2+ + 0.025011 core oligosaccharide lipid A + 0.084104 CTP + 0.0030965 Cu2+ + 0.076147 L-cysteine + 0.018506 dATP + 0.013538 dCTP + 0.013538 dGTP + DNA replication + 0.02504 dTDP-L-rhamnose + 0.018506 dTTP + 0.0030965 FAD + 0.0030965 Fe2+ + 0.0030965 Fe3+ + 0.21909 L-glutamine + 0.21909 L-glutamate + 0.50987 Glycine + 0.0030965 Reduced glutathione + 0.13541 GTP + 35.5403 H2O + 0.079264 L-histidine + 0.2418 L-isoleucine + 0.0030965 potassium + 0.02504 KDO(2)-lipid IV(A) with laurate + 0.37539 L-leucine + 0.28544 L-lysine + 0.1278 L-methionine + 0.0030965 magnesium + 0.0030965 Mn2+ + 0.0030965 Menaquinone 8 + 0.0030965 NAD+ + 0.0030965 NADP+ + 0.010648 phosphatidylethanolamine (dioctadecanoyl, n-C18:0) + 0.010648 Phosphatidylethanolamine (14-methyl-hexadecanoyl, anteiso-C17) + 0.010648 Phosphatidylethanolamine (15-methyl-hexadecanoyl, iso-C17) + 0.010648 Phosphatidylglycerol (dioctadecanoyl, n-C18:0) + 0.010648 Phosphatidylglycerol (14-methyl-hexadecanoyl, anteiso-C17) + 0.010648 Phosphatidylglycerol (15-methyl-hexadecanoyl, iso-C17) + 0.15452 L-phenylalanine + 0.0030965 Protoheme + 0.18435 L-proline + Protein biosynthesis + 0.0030965 Putrescine + 0.0030965 Pyridoxal 5-phosphate + 0.0030965 Ubiquinone-8 + 0.0030965 Riboflavin + RNA transcription + 0.17946 L-serine + 0.0030965 Siroheme + 0.0030965 sulfate + 0.0030965 Spermidine + 0.0030965 5,6,7,8-Tetrahydrofolate + 0.0030965 Thiamine diphosphate + 0.21107 L-threonine + 0.047202 L-tryptophan + 0.12068 L-tyrosine + 0.025011 Undecaprenyl diphosphate + 0.090832 UTP + 0.35223 L-valine + 0.0030965 Zinc => 0.025011 Peptidoglycan polymer (n-1 subunits) + 40 ADP + 0.0030965 apoprotein + Produced biomass + 0.0030965 Cobinamide + 0.0030965 5,6-Dimethylbenzimidazole + 40 H+ + 39.9969 phosphate + 0.48461 Diphosphate  (cytosol)

Genes: ERR2221357.contigs.RAST.CDS.885, ERR2221357.contigs.RAST.CDS.3279, ERR2221357.contigs.RAST.CDS.740